Riboflavin biosynthesis in Costertonia aggregata

Class: Cofactor biosynthesis. Proteins placed by automatic annotation (unreviewed entries).

Sub-pathway: 2-hydroxy-3-oxobutyl phosphate from D-ribulose 5-phosphate
Step 1 of 1: 3,4-dihydroxy-2-butanone-4-phosphate synthase (EC 4.1.99.12). Genes: ribB (HYG79_16080, A0A7H9ATJ4)
  D-ribulose 5-phosphate = (2S)-2-hydroxy-3-oxobutyl phosphate + formate + H(+) [RHEA:18457]

Sub-pathway: 5-amino-6-(D-ribitylamino)uracil from GTP
Step 2 of 4: diaminohydroxyphosphoribosylaminopyrimidine deaminase (EC 3.5.4.26); 5-amino-6-(5-phosphoribosylamino)uracil reductase (EC 1.1.1.193). Genes: ribD (HYG79_00350, A0A7H9AKJ4)
  2,5-diamino-6-hydroxy-4-(5-phosphoribosylamino)-pyrimidine + H2O + H(+) = 5-amino-6-(5-phospho-D-ribosylamino)uracil + NH4(+) [RHEA:21868]
  5-amino-6-(5-phospho-D-ribitylamino)uracil + NADP(+) = 5-amino-6-(5-phospho-D-ribosylamino)uracil + NADPH + H(+) [RHEA:17845]

Sub-pathway: riboflavin from 2-hydroxy-3-oxobutyl phosphate and 5-amino-6-(D-ribitylamino)uracil
Step 1 of 2: 6,7-dimethyl-8-ribityllumazine synthase (EC 2.5.1.78). Genes: ribH (HYG79_01580, A0A7H9AKT3)
  (2S)-2-hydroxy-3-oxobutyl phosphate + 5-amino-6-(D-ribitylamino)uracil = 6,7-dimethyl-8-(1-D-ribityl)lumazine + phosphate + 2 H2O + H(+) [RHEA:26152]
